Organism: Colletotrichum shisoi. Proteins placed by automatic annotation (unreviewed entries).

Sub-pathway: alpha-D-mannose 1-phosphate from D-fructose 6-phosphate
Step 1 of 2: mannose-6-phosphate isomerase (EC 5.3.1.8). Genes: PMI1 (CSHISOI_08070, A0A5Q4BK72), 103E1.170 (CSHISOI_02783, A0A5Q4C025)
  D-mannose 6-phosphate = D-fructose 6-phosphate [RHEA:12356]
Step 2 of 2: phosphomannomutase (EC 5.4.2.8). Genes: Pmm1 (CSHISOI_01854, A0A5Q4C2P8)
  alpha-D-mannose 1-phosphate = D-mannose 6-phosphate [RHEA:11140]

Sub-pathway: GDP-alpha-D-mannose from alpha-D-mannose 1-phosphate (GTP route)
Step 1 of 1: mannose-1-phosphate guanylyltransferase (EC 2.7.7.13). Genes: MPG1 (CSHISOI_04687, A0A5Q4BWR0)
  alpha-D-mannose 1-phosphate + GTP + H(+) = GDP-alpha-D-mannose + diphosphate [RHEA:15229]

Pathway: GDP-alpha-D-mannose biosynthesis (nucleotide-sugar biosynthesis) in Colletotrichum shisoi.
